Glycine and Serine Metabolism in Mycobacterium malmesburyense WCM 7299
Subsystem of EMBL GEMs Mycobacterium malmesburyense WCM 7299, a genome-scale metabolic model of Mycobacterium malmesburyense WCM 7299. It holds 9 reactions and 14 genes.
The model file names no subsystems; reactions are grouped by the subsystem or pathway that their identifiers have in BiGG, VMH, KEGG or MetaCyc, so a group may be only a fragment of its pathway.

- NADP+ + D-Serine <=> 2-Aminomalonate semialdehyde + H+ + NADPH in the cytosol. D-serine dehydrogenase, encoded by WP_090343545.1.
- NADP+ + L-Serine <=> 2-Aminomalonate semialdehyde + H+ + NADPH in the cytosol. L-serine dehydrogenase (EC 1.1.1.276), encoded by WP_090343545.1 or WP_090344993.1.
- ATP + (R)-Glycerate => D-Glycerate 2-phosphate + ADP + H+ in the cytosol. Glycerate kinase (EC 2.7.1.31), encoded by WP_090338841.1.
- 3-Phospho-D-glycerate + NAD+ => 3-Phosphohydroxypyruvate + H+ + NADH in the cytosol. Phosphoglycerate dehydrogenase (EC 1.1.1.95), encoded by WP_090339457.1 or WP_090340638.1.
- 3-Phosphohydroxypyruvate + L-Glutamate => 2-Oxoglutarate + O-Phospho-L-serine in the cytosol. Phosphoserine transaminase (EC 2.6.1.52), encoded by WP_090342722.1.
- H2O + O-Phospho-L-serine => Phosphate + L-Serine in the cytosol. Phosphoserine phosphatase (L-serine) (EC 3.1.3.3), encoded by WP_090341441.1 or WP_090341585.1.
- L-Serine + 5,6,7,8-Tetrahydrofolate <=> Glycine + H2O + 5,10-Methylenetetrahydrofolate in the cytosol. Glycine hydroxymethyltransferase, reversible (EC 2.1.2.1), encoded by WP_090344710.1.
- L-Serine => Ammonium + Pyruvate in the cytosol. L-serine deaminase (EC 4.3.1.19), encoded by WP_090342054.1.
- NAD+ + L-Threonine => L-2-Amino-3-oxobutanoate + H+ + NADH in the cytosol. L-threonine dehydrogenase (EC 1.1.1.103), encoded by WP_090340080.1 or WP_090341831.1 or WP_090343302.1 or WP_090343618.1.

Genes: WP_090343545.1, WP_090344710.1, WP_090338841.1, WP_090344993.1, WP_090339457.1, WP_090340638.1, WP_090342722.1, WP_090341441.1, WP_090341585.1, WP_090342054.1, WP_090340080.1, WP_090341831.1, WP_090343302.1, WP_090343618.1